UDP-N-acetyl-alpha-D-glucosamine biosynthesis in Streptomyces netropsis

Class: Nucleotide-sugar biosynthesis. Proteins placed by automatic annotation (unreviewed entries).

Sub-pathway: UDP-N-acetyl-alpha-D-glucosamine from N-acetyl-alpha-D-glucosamine 1-phosphate
Step 1 of 1: UDP-N-acetylglucosamine diphosphorylase (EC 2.7.7.23); glucosamine-1-phosphate N-acetyltransferase (EC 2.3.1.157). Genes: glmU (FHS38_003089, A0A7W7PEG7)
  N-acetyl-alpha-D-glucosamine 1-phosphate + UTP + H(+) = UDP-N-acetyl-alpha-D-glucosamine + diphosphate [RHEA:13509]
  alpha-D-glucosamine 1-phosphate + acetyl-CoA = N-acetyl-alpha-D-glucosamine 1-phosphate + CoA + H(+) [RHEA:13725]
